MapMan bin: Protein modification > phosphorylation > TKL protein kinase superfamily > protein kinase (LysM)
Species: Magnolia biondii
Database: MapMan bin assignment (PLAZA 5.0)
Identifier: 18.4.1.21
Parent bin: Protein modification > phosphorylation > TKL protein kinase superfamily

Genes assigned to this bin (13):
- MBI04_g23898_MAGBIO
- MBI16_g10979_MAGBIO
- MBI04_g35054_MAGBIO
- MBI18_g39952_MAGBIO
- MBI16_g23850_MAGBIO
- MBI04_g08008_MAGBIO
- MBI10_g00732_MAGBIO
- MBI01_g31982_MAGBIO
- MBI04_g37499_MAGBIO
- MBI16_g13153_MAGBIO
- MBI19_g16141_MAGBIO
- MBI16_g10978_MAGBIO
- MBI18_g14001_MAGBIO
